MapMan bin: Photosynthesis > photophosphorylation > chlororespiration > NADH dehydrogenase-like (NDH) complex
Species: Galdieria sulphuraria
Database: MapMan bin assignment (Mercator4 X4, Ensembl Plants 39)
Identifier: 1.1.8.1
Parent bin: Photosynthesis > photophosphorylation > chlororespiration
Child terms with annotated genes: Photosynthesis > photophosphorylation > chlororespiration > NADH dehydrogenase-like (NDH) complex > assembly and stabilization (2)

Photosynthesis > photophosphorylation > chlororespiration > NADH dehydrogenase-like (NDH) complex > assembly and stabilization (2):
Gasu_12790, Gasu_40160
